Transport, Inner Membrane in Streptococcus marmotae HTS5
Subsystem of EMBL GEMs Streptococcus marmotae HTS5, a genome-scale metabolic model of Streptococcus marmotae HTS5. It holds 56 reactions and 35 genes.
The model file names no subsystems; reactions are grouped by the subsystem or pathway that their identifiers have in BiGG, VMH, KEGG or MetaCyc, so a group may be only a fragment of its pathway.

reaction | equation | compartment | EC | gene rule | PMID
2AGPA120tipp: 2-Acyl-sn-glycero-3-phosphatidate (n-C12:0) transporter via facilitated diffusion (periplasm) | 2-dodecanoyl-sn-glycerol 3-phosphate [periplasm] => 2-dodecanoyl-sn-glycerol 3-phosphate [cytosol] | several | - | - | -
2AGPA140tipp: 2-Acyl-sn-glycero-3-phosphatidate (n-C14:0) transporter via facilitated diffusion (periplasm) | 2-tetradecanoyl-sn-glycerol 3-phosphate [periplasm] => 2-tetradecanoyl-sn-glycerol 3-phosphate [cytosol] | several | - | - | -
2AGPA160tipp: 2-Acyl-sn-glycero-3-phosphatidate (n-C16:0) transporter via facilitated diffusion (periplasm) | 2-hexadecanoyl-sn-glycerol 3-phosphate [periplasm] => 2-hexadecanoyl-sn-glycerol 3-phosphate [cytosol] | several | - | - | -
2AGPA161tipp: 2-Acyl-sn-glycero-3-phosphatidate (n-C16:1) transporter via facilitated diffusion (periplasm) | 2-hexadec-9-enoyl-sn-glycerol 3-phosphate [periplasm] => 2-hexadec-9-enoyl-sn-glycerol 3-phosphate [cytosol] | several | - | - | -
2AGPA180tipp: 2-Acyl-sn-glycero-3-phosphatidate (n-C18:0) transporter via facilitated diffusion (periplasm) | 2-octadecanoyl-sn-glycerol 3-phosphate [periplasm] => 2-octadecanoyl-sn-glycerol 3-phosphate [cytosol] | several | - | - | -
2AGPA181tipp: 2-Acyl-sn-glycero-3-phosphatidate (n-C18:1) transporter via facilitated diffusion (periplasm) | 2-octadec-11-enoyl-sn-glycerol 3-phosphate [periplasm] => 2-octadec-11-enoyl-sn-glycerol 3-phosphate [cytosol] | several | - | - | -
2AGPE141tipp: 2-Acyl-sn-glycero-3-phosphoethanolamine (n-C14:1) transporter via facilitated diffusion (periplasm) | 2-Acyl-sn-glycero-3-phosphoethanolamine (n-C14:1) [periplasm] => 2-Acyl-sn-glycero-3-phosphoethanolamine (n-C14:1) [cytosol] | several | - | - | -
2AGPE160tipp: 2-Acyl-sn-glycero-3-phosphoethanolamine (n-C16:0) transporter via facilitated diffusion (periplasm) | 2-Acyl-sn-glycero-3-phosphoethanolamine (n-C16:0) [periplasm] => 2-Acyl-sn-glycero-3-phosphoethanolamine (n-C16:0) [cytosol] | several | - | - | -
3OXOADPt_pp: 3OXOADPt LPAREN pp RPAREN | H+ [periplasm] + 3-Oxoadipate [periplasm] <=> H+ [cytosol] + 3-Oxoadipate [cytosol] | several | - | - | -
4HOXPACt2pp: 4 hydroxyphenylacetate transport in via proton symport periplasm | H+ [periplasm] + 4-Hydroxyphenylacetate [periplasm] => H+ [cytosol] + 4-Hydroxyphenylacetate [cytosol] | several | - | WP_067090295.1 | -
ACt2rpp: Acetate reversible transport via proton symport (periplasm) | Acetate [periplasm] + H+ [periplasm] <=> Acetate [cytosol] + H+ [cytosol] | several | - | - | -
ADEt2rpp: Adenine transport via proton symport (reversible) (periplasm) | Adenine [periplasm] + H+ [periplasm] <=> Adenine [cytosol] + H+ [cytosol] | several | - | WP_067086542.1 | -
ARGabcpp: L-arginine transport via ABC system (periplasm) | ATP [cytosol] + H2O [cytosol] + L-Arginine [periplasm] => ADP [cytosol] + L-Arginine [cytosol] + H+ [cytosol] + Phosphate [cytosol] | several | 3.6.3.21 | WP_067089445.1 and WP_067089448.1 | -
ARGORNt7pp: Arginine/ornithine antiporter (periplasm) | Ornithine [cytosol] + L-Arginine [periplasm] <=> L-Arginine [cytosol] + Ornithine [periplasm] | several | - | - | -
PTRCORNt7pp: Putrescine/ornithine antiporter (periplasm) | Ornithine [cytosol] + Putrescine [periplasm] <=> Putrescine [cytosol] + Ornithine [periplasm] | several | - | - | -
ASCBptspp: L-ascorbate transport via PEP:Pyr PTS (periplasm) | Phosphoenolpyruvate [cytosol] + L-Ascorbate [periplasm] => L-ascorbate-6-phosphate [cytosol] + Pyruvate [cytosol] | several | - | - | -
PYRt2rpp: Pyruvate reversible transport via proton symport (periplasm) | H+ [periplasm] + Pyruvate [periplasm] <=> H+ [cytosol] + Pyruvate [cytosol] | several | - | - | -
CELBpts: Cellobiose transport via PEPPyr PTS | Phosphoenolpyruvate [cytosol] + Cellobiose [extracellular space] => Pyruvate [cytosol] + 6pgg c [cytosol] | several | - | (WP_067085772.1 and WP_067088737.1 and WP_067088739.1) or (WP_067085772.1 and WP_067088048.1 and WP_067088501.1 and WP_067088737.1 and WP_067088739.1) or (WP_067088737.1 and WP_067088739.1 and WP_067090545.1 and WP_067090548.1 and WP_099092192.1) | -
CGLYabcpp: L-Cysteinylglycine (Cys-Gly) transport via ABC system (periplasm) | ATP [cytosol] + H2O [cytosol] + Cys-Gly [periplasm] => ADP [cytosol] + Cys-Gly [cytosol] + H+ [cytosol] + Phosphate [cytosol] | several | - | (WP_067088006.1 and WP_067088008.1 and WP_067088109.1 and WP_067088113.1 and WP_067088117.1) or (WP_067088006.1 and WP_067088008.1 and WP_067088113.1 and WP_067088117.1 and WP_067091601.1) | -
CRNt2rpp: L-carnitine outward transport (H+ antiport) | L-Carnitine [periplasm] + H+ [periplasm] <=> L-Carnitine [cytosol] + H+ [cytosol] | several | - | - | -
DARBt3ipp: D-arabinose transport via proton antiport (periplasm) | H+ [periplasm] + D Arabinose [cytosol] => H+ [cytosol] + D Arabinose [periplasm] | several | - | WP_067086622.1 | -
FE2Gabcpp: Iron (II) transport via ABC system (GTP) (periplasm) | GTP [cytosol] + H2O [cytosol] + Fe2+ [periplasm] => Fe2+ [cytosol] + GDP [cytosol] + H+ [cytosol] + Phosphate [cytosol] | several | - | WP_067088516.1 | -
FE3Gabcpp: Iron (III) transport via ABC system (GTP) (periplasm) | GTP [cytosol] + H2O [cytosol] + Fe3+ [periplasm] => Fe3+ [cytosol] + GDP [cytosol] + H+ [cytosol] + Phosphate [cytosol] | several | - | WP_067088516.1 | -
FEENTER2tpp: Enterochelin transport2 via ABC system periplasm | ATP [cytosol] + Enterochelin [cytosol] + H2O [cytosol] => ADP [cytosol] + H+ [cytosol] + Phosphate [cytosol] + Enterochelin [periplasm] | several | - | WP_099092154.1 | -
FRUptspp: D-fructose transport via PEP:Pyr PTS (periplasm) | Phosphoenolpyruvate [cytosol] + D-Fructose [periplasm] => D-Fructose 1-phosphate [cytosol] + Pyruvate [cytosol] | several | - | - | -
FRUURt2rpp: D-fructuronate transport via proton symport, reversible (periplasm) | D-Fructuronate [periplasm] + H+ [periplasm] <=> D-Fructuronate [cytosol] + H+ [cytosol] | several | - | - | -
GALabcpp: D-galactose transport via ABC system (periplasm) | ATP [cytosol] + H2O [cytosol] + D-Galactose [periplasm] => ADP [cytosol] + D-Galactose [cytosol] + H+ [cytosol] + Phosphate [cytosol] | several | 3.6.3.17 | WP_067089424.1 and WP_067089428.1 and WP_082815621.1 | -
GALCTNLt2pp: L-galactonate transport via proton symport (periplasm) | L-Galactonate [periplasm] + H+ [periplasm] => L-Galactonate [cytosol] + H+ [cytosol] | several | - | - | -
GLCabcpp: D-glucose transport via ABC system (periplasm) | ATP [cytosol] + H2O [cytosol] + D-Glucose [periplasm] => ADP [cytosol] + D-Glucose [cytosol] + H+ [cytosol] + Phosphate [cytosol] | several | 3.6.3.17 | WP_067089424.1 and WP_067089428.1 and WP_082815621.1 | -
GLCNt2rpp: D-gluconate transport via proton symport, reversible (periplasm) | D-Gluconate [periplasm] + H+ [periplasm] <=> D-Gluconate [cytosol] + H+ [cytosol] | several | - | - | -
H2Otpp: H2O transport via diffusion (periplasm) | H2O [periplasm] <=> H2O [cytosol] | several | - | none (spontaneous) | -
HISabcpp: L-histidine transport via ABC system (periplasm) | ATP [cytosol] + H2O [cytosol] + L-Histidine [periplasm] => ADP [cytosol] + H+ [cytosol] + L-Histidine [cytosol] + Phosphate [cytosol] | several | 3.6.3.21 | WP_067089445.1 and WP_067089448.1 | -
HISt2rpp: L-histidine reversible transport via proton symport (periplasm) | H+ [periplasm] + L-Histidine [periplasm] <=> H+ [cytosol] + L-Histidine [cytosol] | several | - | - | -
LYSabcpp: L-lysine transport via ABC system (periplasm) | ATP [cytosol] + H2O [cytosol] + L-Lysine [periplasm] => ADP [cytosol] + H+ [cytosol] + L-Lysine [cytosol] + Phosphate [cytosol] | several | 3.6.3.21 | WP_067089445.1 and WP_067089448.1 | -
MELIBt2pp: Melibiose transport in via symport (periplasm) | H+ [periplasm] + Melibiose [periplasm] => H+ [cytosol] + Melibiose [cytosol] | several | - | WP_067087869.1 | -
PA120abcpp: Phosphatidate transport via ABC system (n-C12:0, periplasm) | ATP [cytosol] + H2O [cytosol] + 1,2-didodecanoyl-sn-glycerol 3-phosphate [cytosol] => ADP [cytosol] + H+ [cytosol] + Phosphate [cytosol] + 1,2-didodecanoyl-sn-glycerol 3-phosphate [periplasm] | several | - | WP_067088254.1 | -
PA140abcpp: Phosphatidate transport via ABC system (n-C14:0, periplasm) | ATP [cytosol] + H2O [cytosol] + 1,2-ditetradecanoyl-sn-glycerol 3-phosphate [cytosol] => ADP [cytosol] + H+ [cytosol] + Phosphate [cytosol] + 1,2-ditetradecanoyl-sn-glycerol 3-phosphate [periplasm] | several | - | WP_067088254.1 | -
PA160abcpp: Phosphatidate transport via ABC system (n-C16:0, periplasm) | ATP [cytosol] + H2O [cytosol] + 1,2-dihexadecanoyl-sn-glycerol 3-phosphate [cytosol] => ADP [cytosol] + H+ [cytosol] + Phosphate [cytosol] + 1,2-dihexadecanoyl-sn-glycerol 3-phosphate [periplasm] | several | - | WP_067088254.1 | -
PA161abcpp: Phosphatidate transport via ABC system (n-C16:1, periplasm) | ATP [cytosol] + H2O [cytosol] + 1,2-dihexadec-9-enoyl-sn-glycerol 3-phosphate [cytosol] => ADP [cytosol] + H+ [cytosol] + Phosphate [cytosol] + 1,2-dihexadec-9-enoyl-sn-glycerol 3-phosphate [periplasm] | several | - | WP_067088254.1 | -
PA180abcpp: Phosphatidate transport via ABC system (n-C18:0, periplasm) | ATP [cytosol] + H2O [cytosol] + 1,2-dioctadecanoyl-sn-glycerol 3-phosphate [cytosol] => ADP [cytosol] + H+ [cytosol] + Phosphate [cytosol] + 1,2-dioctadecanoyl-sn-glycerol 3-phosphate [periplasm] | several | - | WP_067088254.1 | -
PA181abcpp: Phosphatidate transport via ABC system (n-C18:1, periplasm) | ATP [cytosol] + H2O [cytosol] + 1,2-dioctadec-11-enoyl-sn-glycerol 3-phosphate [cytosol] => ADP [cytosol] + H+ [cytosol] + Phosphate [cytosol] + 1,2-dioctadec-11-enoyl-sn-glycerol 3-phosphate [periplasm] | several | - | WP_067088254.1 | -
PE120abcpp: Phosphatidylethanolamine transport via ABC system (n-C12:0, periplasm) | ATP [cytosol] + H2O [cytosol] + Phosphatidylethanolamine (didodecanoyl, n-C12:0) [cytosol] => ADP [cytosol] + H+ [cytosol] + Phosphate [cytosol] + Phosphatidylethanolamine (didodecanoyl, n-C12:0) [periplasm] | several | - | WP_067088252.1 or WP_067088254.1 | -
PE140abcpp: Phosphatidylethanolamine transport via ABC system (n-C14:0, periplasm) | ATP [cytosol] + H2O [cytosol] + Phosphatidylethanolamine (ditetradecanoyl, n-C14:0) [cytosol] => ADP [cytosol] + H+ [cytosol] + Phosphate [cytosol] + Phosphatidylethanolamine (ditetradecanoyl, n-C14:0) [periplasm] | several | - | WP_067088254.1 | -
PE141abcpp: Phosphatidylethanolamine transport via ABC system (n-C14:1, periplasm) | ATP [cytosol] + H2O [cytosol] + Phosphatidylethanolamine (ditetradec-7-enoyl, n-C14:1) [cytosol] => ADP [cytosol] + H+ [cytosol] + Phosphate [cytosol] + Phosphatidylethanolamine (ditetradec-7-enoyl, n-C14:1) [periplasm] | several | - | WP_067088254.1 | -
PE160abcpp: Phosphatidylethanolamine transport via ABC system (n-C16:0, periplasm) | ATP [cytosol] + H2O [cytosol] + Phosphatidylethanolamine (dihexadecanoyl, n-C16:0) [cytosol] => ADP [cytosol] + H+ [cytosol] + Phosphate [cytosol] + Phosphatidylethanolamine (dihexadecanoyl, n-C16:0) [periplasm] | several | - | WP_067088252.1 or WP_067088254.1 | -
PE180abcpp: Phosphatidylethanolamine transport via ABC system (n-C18:0, periplasm) | ATP [cytosol] + H2O [cytosol] + Phosphatidylethanolamine (dioctadecanoyl, n-C18:0) [cytosol] => ADP [cytosol] + H+ [cytosol] + Phosphate [cytosol] + Phosphatidylethanolamine (dioctadecanoyl, n-C18:0) [periplasm] | several | - | WP_067088252.1 or WP_067088254.1 | -
PE181abcpp: Phosphatidylethanolamine transport via ABC system (n-C18:1, periplasm) | ATP [cytosol] + H2O [cytosol] + Phosphatidylethanolamine (dioctadec-11-enoyl, n-C18:1) [cytosol] => ADP [cytosol] + H+ [cytosol] + Phosphate [cytosol] + Phosphatidylethanolamine (dioctadec-11-enoyl, n-C18:1) [periplasm] | several | - | WP_067088252.1 or WP_067088254.1 | -
PG160abcpp: Phosphatidylglycerol transport via ABC system (n-C16:0, periplasm) | ATP [cytosol] + H2O [cytosol] + Phosphatidylglycerol (dihexadecanoyl, n-C16:0) [cytosol] => ADP [cytosol] + H+ [cytosol] + Phosphate [cytosol] + Phosphatidylglycerol (dihexadecanoyl, n-C16:0) [periplasm] | several | - | WP_067088254.1 | -
PTRCabcpp: Putrescine transport via ABC system (periplasm) | ATP [cytosol] + H2O [cytosol] + Putrescine [periplasm] => ADP [cytosol] + H+ [cytosol] + Phosphate [cytosol] + Putrescine [cytosol] | several | 3.6.3.31 | WP_067090364.1 | -
SALCHS4abcpp: Salmochelin S4 transport via ABC system periplasm | ATP [cytosol] + H2O [cytosol] + Salmochelin-S4 [cytosol] => ADP [cytosol] + H+ [cytosol] + Phosphate [cytosol] + Salmochelin-S4 [periplasm] | several | - | WP_099092154.1 | -
SUCptspp: Sucrose transport via PEP:Pyr  (periplasm) | Phosphoenolpyruvate [cytosol] + Sucrose [periplasm] => Pyruvate [cytosol] + Sucrose 6-phosphate [cytosol] | several | - | WP_067086617.1 | -
TOLtpp: Toluene transport via diffusion | Toluene [periplasm] <=> Toluene [cytosol] | several | - | - | -
CYSabc2pp: L-cysteine export via ABC system (cytoplasm to periplasm) | ATP [cytosol] + L-Cysteine [cytosol] + H2O [cytosol] => ADP [cytosol] + H+ [cytosol] + Phosphate [cytosol] + L-Cysteine [periplasm] | several | 3.6.3.21 | WP_067089634.1 and WP_067089637.1 | -
CYSabcpp: L-cysteine uptake via ABC system (periplasm) | ATP [cytosol] + H2O [cytosol] + L-Cysteine [periplasm] => ADP [cytosol] + L-Cysteine [cytosol] + H+ [cytosol] + Phosphate [cytosol] | several | 3.6.3.21 | WP_067086704.1 and WP_067090676.1 and WP_067090679.1 | -
GTHRDabc2pp: Glutathione export via ABC system (cytoplasm to periplasm) | ATP [cytosol] + Reduced glutathione [cytosol] + H2O [cytosol] => ADP [cytosol] + H+ [cytosol] + Phosphate [cytosol] + Reduced glutathione [periplasm] | several | - | WP_067088488.1 or (WP_067089634.1 and WP_067089637.1) | -
GTHRDabcpp: Reduced glutathione via ABC system (periplasm) | ATP [cytosol] + H2O [cytosol] + Reduced glutathione [periplasm] => ADP [cytosol] + Reduced glutathione [cytosol] + H+ [cytosol] + Phosphate [cytosol] | several | - | - | -

Genes: WP_067090295.1, WP_067086542.1, WP_067089445.1, WP_067089448.1, WP_067085772.1, WP_067088737.1, WP_067088739.1, WP_067088048.1, WP_067088501.1, WP_067090545.1, WP_067090548.1, WP_099092192.1, WP_067088006.1, WP_067088008.1, WP_067088109.1, WP_067088113.1, WP_067088117.1, WP_067091601.1, WP_067089634.1, WP_067089637.1, WP_067086704.1, WP_067090676.1, WP_067090679.1, WP_067086622.1, WP_067088516.1, WP_099092154.1, WP_067089424.1, WP_067089428.1, WP_082815621.1, WP_067088488.1, WP_067087869.1, WP_067088254.1, WP_067088252.1, WP_067090364.1, WP_067086617.1